Organism: Pandoraea bronchicola. Proteins placed by automatic annotation (unreviewed entries).

Sub-pathway: AMP from ADP
Step 1 of 1: adenylate kinase (EC 2.7.4.3). Genes: adk (PBR20603_02484, A0A5E5BRW5)
  AMP + ATP = 2 ADP [RHEA:12973]

Sub-pathway: AMP from adenine
Step 1 of 1: adenine phosphoribosyltransferase (EC 2.4.2.7). Genes: apt (PBR20603_00270, A0A5E5BJE2)
  AMP + diphosphate = 5-phospho-alpha-D-ribose 1-diphosphate + adenine [RHEA:16609]

Pathway: AMP biosynthesis via salvage pathway (purine metabolism) in Pandoraea bronchicola.
